L-phenylalanine biosynthesis in Pseudomonas brassicae

Class: Amino-acid biosynthesis. Proteins placed by automatic annotation (unreviewed entries).

Sub-pathway: phenylpyruvate from prephenate
Step 1 of 1: prephenate dehydratase (EC 4.2.1.51); chorismate mutase (EC 5.4.99.5). Genes: pheA (G3436_16255, A0A6B3P068)
  prephenate + H(+) = 3-phenylpyruvate + CO2 + H2O [RHEA:21648]
  chorismate = prephenate [RHEA:13897]
